Lipid metabolism > galactolipid and sulfolipid biosynthesis > digalactosyldiacylglycerol synthase (DGD)
Digitaria exilis, MapMan bin assignment (PLAZA 5.0)

Identifier: 5.3.3
Parent bin: Lipid metabolism > galactolipid and sulfolipid biosynthesis

Genes assigned to this bin (10):
- Dexi1A01G0016310
- Dexi1B01G0015210
- Dexi7A01G0006150
- Dexi7B01G0007050
- Dexi8A01G0003760
- Dexi8B01G0003250
- Dexi9A01G0040150
- Dexi9A01G0043030
- Dexi9B01G0039260
- Dexi9B01G0042210
